A KEGG organism pathway
Organism: Prodigiosinella confusarubida ATCC 39006 (Prokaryotes > Bacteria > Enterobacteria > Prodigiosinella)
The steps and any description are KEGG's general ones. This genome's genes are matched to them by orthology.

## Reaction sequence 1
1) Ascorbate => L-Ascorbate 6-phosphate. Protein N(pi)-phospho-L-histidine + Ascorbate <=> Protein histidine + L-Ascorbate 6-phosphate (R07671, EC 2.7.1.194). Catalysed by ascorbate PTS system EIIA or EIIAB component: Ser39006_000740, cmtB (Ser39006_001640), cmtB (Ser39006_009770); ascorbate PTS system EIIB component: Ser39006_000735, Ser39006_001645, Ser39006_009765; ascorbate PTS system EIIC component: Ser39006_000730, Ser39006_001650, Ser39006_009760.
2) L-Ascorbate 6-phosphate => 3-Dehydro-L-gulonate 6-phosphate. L-Ascorbate 6-phosphate + H2O <=> 3-Dehydro-L-gulonate 6-phosphate (R07677, EC 3.1.1.-). Catalysed by L-ascorbate 6-phosphate lactonase: Ser39006_000725.
3) 3-Dehydro-L-gulonate 6-phosphate => L-Xylulose 5-phosphate. 3-Dehydro-L-gulonate 6-phosphate + H+ <=> L-Xylulose 5-phosphate + CO2 (R07125, EC 4.1.1.85). Catalysed by 3-dehydro-L-gulonate-6-phosphate decarboxylase: ulaD (Ser39006_000745), sgbH (Ser39006_022695).
4) L-Xylulose 5-phosphate => L-Ribulose 5-phosphate. L-Ribulose 5-phosphate <=> L-Xylulose 5-phosphate (R03244, EC 5.1.3.22). Catalysed by L-ribulose-5-phosphate 3-epimerase: Ser39006_000750, Ser39006_022700.
5) L-Ribulose 5-phosphate <=> D-Xylulose 5-phosphate (R05850, EC 5.1.3.4). Catalysed by L-ribulose-5-phosphate 4-epimerase: araD (Ser39006_012350), araD (Ser39006_022705).

## Reaction sequence 2
1) UDP-glucose => UDP-glucuronate. UDP-glucose + H2O + 2 NAD+ <=> UDP-glucuronate + 2 NADH + 2 H+ (R00286, EC 1.1.1.22). Catalysed by UDPglucose 6-dehydrogenase: Ser39006_017855.
2) UDP-glucuronate <=> UDP-D-galacturonate (R01385, EC 5.1.3.6). Catalysed by UDP-glucuronate 4-epimerase: Ser39006_017860.

## Further reactions
  L-Gulonate <=> L-Gulono-1,4-lactone. L-Gulono-1,4-lactone + H2O <=> L-Gulonate (R02933, EC 3.1.1.17). Catalysed by gluconolactonase: Ser39006_005700.
  D-Glucuronolactone <=> D-Glucarate. D-Glucuronolactone + NAD+ + 2 H2O <=> D-Glucarate + NADH + H+ (R02957, EC 1.2.1.3). Catalysed by aldehyde dehydrogenase (NAD+): Ser39006_009205, Ser39006_017115, Ser39006_022070.
  D-Glucarate <=> 5-Dehydro-4-deoxy-D-glucarate. D-Glucarate <=> 5-Dehydro-4-deoxy-D-glucarate + H2O (R02752, EC 4.2.1.40). Catalysed by glucarate dehydratase: gudD (Ser39006_007225).
  2,5-Dioxopentanoate <=> 2-Oxoglutarate. 2,5-Dioxopentanoate + NADP+ + H2O <=> 2-Oxoglutarate + NADPH + H+ (R00264, EC 1.2.1.3). Catalysed by aldehyde dehydrogenase (NAD+): Ser39006_009205, Ser39006_017115, Ser39006_022070.
  5-Dehydro-4-deoxy-D-glucarate <=> 2-Hydroxy-3-oxopropanoate + Pyruvate. 5-Dehydro-4-deoxy-D-glucarate <=> Pyruvate + 2-Hydroxy-3-oxopropanoate (R02754, EC 4.1.2.20). Catalysed by 2-dehydro-3-deoxyglucarate aldolase: Ser39006_007230.
  2-Hydroxy-3-oxopropanoate + Pyruvate <=> 2-Dehydro-3-deoxy-D-glucarate (R03277, EC 4.1.2.20). Catalysed by 2-dehydro-3-deoxyglucarate aldolase: Ser39006_007230.
  D-Glucarate <=> 2-Dehydro-3-deoxy-D-glucarate. D-Glucarate <=> 2-Dehydro-3-deoxy-D-glucarate + H2O (R08056, EC 4.2.1.40). Catalysed by glucarate dehydratase: gudD.
  L-Galactonate => D-Tagaturonate. L-Galactonate + NAD+ <=> D-Tagaturonate + NADH + H+ (R12146, EC 1.1.1.414). Catalysed by L-galactonate 5-dehydrogenase: Ser39006_005275.
  3-Dehydro-L-gulonate <=> (4R,5S)-4,5,6-Trihydroxy-2,3-dioxohexanoate. 3-Dehydro-L-gulonate + NAD+ <=> (4R,5S)-4,5,6-Trihydroxy-2,3-dioxohexanoate + NADH + H+ (R02637, EC 1.1.1.130). Catalysed by 3-dehydro-L-gulonate 2-dehydrogenase: Ser39006_020885, Ser39006_022675.
  3-Dehydro-L-gulonate <=> (4R,5S)-4,5,6-Trihydroxy-2,3-dioxohexanoate. 3-Dehydro-L-gulonate + NADP+ <=> (4R,5S)-4,5,6-Trihydroxy-2,3-dioxohexanoate + NADPH + H+ (R02639, EC 1.1.1.130). Catalysed by 3-dehydro-L-gulonate 2-dehydrogenase: Ser39006_020885, Ser39006_022675.
  D-Galactarate <=> 5-Dehydro-4-deoxy-D-glucarate. D-Galactarate <=> 5-Dehydro-4-deoxy-D-glucarate + H2O (R05608, EC 4.2.1.42). Catalysed by galactarate dehydratase: garD (Ser39006_007210).
  3-Dehydro-L-gulonate => 3-Dehydro-L-gulonate 6-phosphate. 3-Dehydro-L-gulonate + ATP <=> 3-Dehydro-L-gulonate 6-phosphate + ADP (R07127, EC 2.7.1.53). Catalysed by L-xylulokinase: Ser39006_022690.

Name of this pathway: Ascorbate and aldarate metabolism - Prodigiosinella confusarubida ATCC 39006
KEGG pathway sera00053
Class: Metabolism > Carbohydrate metabolism

## Modules complete in this genome
  Ascorbate degradation, ascorbate => D-xylulose-5P (M00550)
  UDP-GlcA/GalA biosynthesis, UDP-Glc => UDP-GlcA => UDP-GalA (M00999)
